Carbohydrate-active enzymes of one genome, by CAZy family (locus or protein name [GenBank protein]).
Glycoside Hydrolases (GH) in 55 proteins; GlycosylTransferases (GT) in 46 proteins; Carbohydrate Esterases (CE) in 6 proteins; Carbohydrate-Binding Modules (CBM) in 9 proteins

GH1
  BE966_18390 [AQV47565.1]
  BE966_12980 [AQV46608.1]
GH2
  BE966_07950 [AQV45714.1]
  BE966_16575 [AQV47252.1]
  BE966_28650 (LacZ) [AQV49417.1]
GH3
  BE966_22880 [AQV48385.1]
  BE966_04965 [AQV45184.1]
GH4
  BE966_08590 [AQV45830.1]
  BE966_24660 [AQV48700.1]
GH8
  BE966_14155 [AQV46810.1]
GH13
  BE966_09920 [AQV46076.1]
  BE966_13890 [AQV46763.1]
  BE966_25375 [AQV48834.1]
  BE966_06900 [AQV45525.1]
GH19
  BE966_21010 [AQV48035.1]
GH23
  BE966_20490 [AQV47940.1]
  BE966_05655 (EmtA) [AQV45307.1]
  BE966_03895 [AQV44982.1]
  BE966_18000 [AQV47496.1]
  BE966_26605 [AQV49043.1]
  BE966_20945 [AQV48024.1]
  BE966_11925 [AQV49612.1]
GH23+CBM50+CBM50
  BE966_27855 [AQV49275.1]
GH24
  BE966_10315 [AQV46149.1]
  BE966_03040 [AQV44824.1]
  BE966_06390 [AQV45436.1]
GH25
  BE966_23045 [AQV48416.1]
GH31
  BE966_26775 [AQV49074.1]
  BE966_13335 [AQV46670.1]
GH32
  BE966_19155 [AQV47701.1]
GH33
  BE966_02005 [AQV44634.1]
GH37
  BE966_05700 (TreA) [AQV45316.1]
  BE966_14230 (TreF) [AQV46823.1]
GH38
  BE966_02305 [AQV44690.1]
GH63
  BE966_16555 [AQV47248.1]
GH65
  BE966_06935 [AQV45532.1]
GH73
  BE966_13895 [AQV46764.1]
  BE966_04835 [AQV45158.1]
GH77
  BE966_14820 [AQV46933.1]
GH102
  BE966_18950 [AQV47664.1]
GH103
  BE966_19650 [AQV47793.1]
GH104
  BE966_05265 [AQV45239.1]
  BE966_20295 [AQV47902.1]
  BE966_11505 [AQV46352.1]
GH127
  BE966_13810 [AQV46747.1]
GH186
  BE966_04660 (MdoG) [AQV49551.1]
  BE966_07235 (MdoD) [AQV45587.1]
GHnc
  BE966_00475 [AQV44371.1]
  BE966_18885 [AQV47655.1]
  BE966_04915 [AQV45174.1]
GT2
  BE966_17370 [AQV47395.1]
  BE966_11130 [AQV46285.1]
  BE966_10715 [AQV46216.1]
  BE966_25970 (fragment) [AQV48935.1]
  BE966_11155 [AQV46290.1]
  BE966_14145 (BcsA) [AQV46808.1]
  BE966_13575 [AQV46716.1]
  BE966_22200 [AQV48257.1]
  BE966_11260 [AQV46308.1]
  BE966_11280 [AQV46312.1]
  BE966_04545 [AQV45105.1]
  BE966_04665 [AQV45126.1]
GT2+GT25
  BE966_28020 [AQV49307.1]
GT4
  BE966_13515 [AQV46705.1]
  BE966_13500 [AQV46702.1]
  BE966_11200 [AQV46297.1]
  BE966_11150 [AQV46289.1]
  BE966_11235 [AQV46303.1]
  BE966_11270 [AQV46310.1]
  BE966_11135 [AQV46286.1]
GT5
  BE966_14755 [AQV46921.1]
GT8
  BE966_13520 [AQV46706.1]
  BE966_13525 [AQV46707.1]
GT9
  BE966_13540 [AQV46709.1]
  BE966_13550 [AQV46711.1]
  BE966_13495 [AQV46701.1]
  BE966_13555 [AQV46712.1]
GT19
  BE966_27700 [AQV49250.1]
GT26
  BE966_12615 [AQV46547.1]
GT28
  BE966_27165 [AQV49149.1]
GT30
  BE966_13490 [AQV46700.1]
GT35
  BE966_14815 [AQV46932.1]
  BE966_14760 [AQV46922.1]
GT45
  BE966_17345 [AQV47393.1]
GT51
  BE966_20670 [AQV47974.1]
  BE966_15905 [AQV47130.1]
  BE966_14950 [AQV46955.1]
  BE966_27515 [AQV49215.1]
GT56
  BE966_12625 [AQV46549.1]
GT83
  BE966_22185 [AQV48254.1]
GT107+GT107
  BE966_17385 [AQV47398.1]
GT119
  BE966_27160 [AQV49148.1]
  BE966_01780 [AQV44596.1]
GT120
  BE966_12620 [AQV46548.1]
GT121
  BE966_13545 [AQV46710.1]
CE4+GH153
  BE966_04550 (PgaB) [AQV45106.1]
CE8
  BE966_02530 [AQV44726.1]
CE9
  BE966_16265 [AQV47195.1]
  BE966_01980 [AQV44629.1]
CE11
  BE966_27195 [AQV49155.1]
CEnc
  BE966_26125 [AQV48961.1]
CBM5+CBM5+CBM5+CBM5+CBM5+GH18
  BE966_15230 [AQV47009.1]
CBM34+GH13
  BE966_28905 [AQV49464.1]
CBM48+GH13
  BE966_14745 [AQV46919.1]
  BE966_14740 [AQV46918.1]
CBM50
  BE966_19310 (NlpD) [AQV47731.1]
  BE966_09270 [AQV45960.1]
  BE966_19825 [AQV47819.1]
  BE966_18580 [AQV47602.1]

Together, these records describe Escherichia coli Ecol_542.